Ribosome biogenesis in eukaryotes - Ruditapes philippinarum (Manila clam)
KEGG pathway rphi03008
Organism: Ruditapes philippinarum (Manila clam) (Eukaryotes > Animals > other Protostomes > Mollusks)
Genes are placed on KEGG's reference pathway by orthology. The organism may not use every step.
Class: Genetic Information Processing > Translation

Ribosomes are the cellular factories responsible for making proteins. In eukaryotes, ribosome biogenesis involves the production and correct assembly of four rRNAs and about 80 ribosomal proteins. It requires hundreds of factors not present in the mature particle. In the absence of these proteins, ribosome biogenesis is stalled and cell growth is terminated even under optimal growth conditions. The primary pre-rRNA transcript is assembled into the 90S pre-ribosome, which contains both 40S and 60S assembly factors. Within this complex, the pre-rRNA is cleaved. pre-60S ribosomes are subjected to several sequential processing steps in the nucleoplasm involving numerous assembly intermediates before it is exported to the cytoplasm and matured into the 60S ribosomal subunit. The pre-40S ribosome is matured to the small ribosomal subunit in the cytoplasm by cleavage.

[Genes]
- 132738793: casein kinase II subunit beta [K03115]
- 132749143: LOW QUALITY PROTEIN: casein kinase II subunit alpha-like [K03097; EC 2.7.11.1]
- 132756427: nucleolar protein 6-like [K14544]
- 132746186: ribosomal RNA-processing protein 7 homolog A-like [K14545]
- 132748049: WD repeat-containing protein 43-like [K14546]
- 132717168: U3 small nucleolar RNA-associated protein 4 homolog isoform X1 [K14548]
- 132741261: LOW QUALITY PROTEIN: U3 small nucleolar RNA-associated protein 15 homolog [K14549]
- 132753605: HEAT repeat-containing protein 1-like [K14550]
- 132735493: WD repeat-containing protein 75-like [K14552]
- 132760354: U3 small nucleolar RNA-associated protein 18 homolog [K14553]
- 132760588: WD repeat-containing protein 36-like isoform X1 [K14554]
- 132737922: transducin beta-like protein 3 [K14555]
- 132726107: WD repeat-containing protein 3-like [K14556]
- 132746984: U3 small nucleolar RNA-associated protein 6 homolog [K14557]
- 132733741: periodic tryptophan protein 2 homolog [K14558]
- 132737137: periodic tryptophan protein 2 homolog [K14558]
- 132756429: U3 small nucleolar ribonucleoprotein protein MPP10-like [K14559]
- 132719931: U3 small nucleolar ribonucleoprotein protein IMP3-like [K14560]
- 132717167: U3 small nucleolar ribonucleoprotein protein IMP4-like [K14561]
- 132740512: LOW QUALITY PROTEIN: rRNA 2'-O-methyltransferase fibrillarin-like [K14563; EC 2.1.1.-]
- 132726924: nucleolar protein 56-like [K14564]
- 132732283: nucleolar protein 58-like [K14565]
- 132748145: nucleolar protein 58-like [K14565]
- 132750562: H/ACA ribonucleoprotein complex subunit DKC1-like [K11131; EC 5.4.99.-]
- 132719608: H/ACA ribonucleoprotein complex subunit 2-like protein [K11129]
- 132724763: H/ACA ribonucleoprotein complex subunit 1-like isoform X1 [K11128]
- 132733301: rRNA-processing protein FCF1 homolog [K14566]
- 132741529: ribonuclease 3-like [K03685; EC 3.1.26.3]
- 132735909: ribosomal RNA small subunit methyltransferase NEP1-like [K14568; EC 2.1.1.260]
- 132736221: ribosomal RNA small subunit methyltransferase NEP1-like [K14568; EC 2.1.1.260]
- 132726339: ribosome biogenesis protein BMS1 homolog [K14569]
- 132731137: ribosome biogenesis protein BMS1 homolog [K14569]
- 132734596: RNA cytidine acetyltransferase-like [K14521; EC 2.3.1.-]
- 132732524: RNA 3'-terminal phosphate cyclase-like protein [K11108]
- 132744520: ribonucleases P/MRP protein subunit POP1-like [K01164; EC 3.1.26.5]
- 132750709: ribonuclease P protein subunit p29-like [K03538; EC 3.1.26.5]
- 132722553: ribonuclease P/MRP protein subunit POP5-like [K03537; EC 3.1.26.5]
- 132740426: ribonuclease P/MRP protein subunit POP5-like [K03537; EC 3.1.26.5]
- 132750169: LOW QUALITY PROTEIN: ribonuclease P protein subunit p25-like protein [K14525; EC 3.1.26.5]
- 132732525: ribonuclease P protein subunit p20-like [K14527; EC 3.1.26.5]
- 132735646: ribonuclease P protein subunit p30-like [K03539; EC 3.1.26.5]
- 132734763: uncharacterized protein LOC132734763 [K14530; EC 3.1.26.5]
- 132745401: ribonuclease P protein subunit p40-like [K14530; EC 3.1.26.5]
- 132714213: RNA exonuclease 1 homolog [K14570; EC 3.1.-.-]
- 132742271: probable oligoribonuclease isoform X1 [K13288; EC 3.1.-.-]
- 132721509: LOW QUALITY PROTEIN: 5'-3' exoribonuclease 1-like [K12618; EC 3.1.13.-]
- 132721004: 5'-3' exoribonuclease 2-like [K12619; EC 3.1.13.-]
- 132723837: 5'-3' exoribonuclease 2-like isoform X1 [K12619; EC 3.1.13.-]
- 132730800: GTP-binding protein 4-like [K06943]
- 132759754: nucleolar GTP-binding protein 2-like [K14537]
- 132723011: guanine nucleotide-binding protein-like 3 homolog [K14538]
- 132714976: nuclear valosin-containing protein-like isoform X1 [K14571]
- 132731293: nuclear valosin-containing protein-like [K14571]
- 132726049: midasin-like [K14572]
- 132750889: RNA-binding protein 28-like [K14573]
- 132725983: RNA-binding protein NOB1-like [K11883]
- 132714209: GTP-binding nuclear protein Ran [K07936]
- 132718244: GTP-binding nuclear protein Ran [K07936]
- 132720747: exportin-1-like isoform X1 [K14290]
- 132736431: 60S ribosomal export protein NMD3-like [K07562]
- 132739077: 60S ribosomal export protein NMD3-like [K07562]
- 132721883: nuclear RNA export factor 1-like [K14284]
- 132715389: NTF2-related export protein 2-like isoform X1 [K14285]
- 132752151: NTF2-related export protein 2-like isoform X1 [K14285]
- 132714946: eukaryotic translation initiation factor 6 [K03264]
- 132723955: ribosome maturation protein SBDS-like [K14574]
- 132736141: elongation factor-like GTPase 1 [K14536; EC 3.6.5.-]
- 132713116: large subunit GTPase 1 homolog [K14539; EC 3.6.1.-]
- 132742091: ATPase family gene 2 protein homolog A-like [K14575]
- 132749432: ATPase family gene 2 protein homolog A-like [K14575]
- 132720593: adenylate kinase isoenzyme 6-like [K18532; EC 2.7.4.3]
- 132747281: serine/threonine-protein kinase RIO1-like [K07178; EC 2.7.11.1]
- 132727693: serine/threonine-protein kinase RIO2-like [K07179; EC 2.7.11.1]
- 132715327: 5S ribosomal RNA [K01981]
- 132729862: 5S ribosomal RNA [K01981]
- 132729863: 5S ribosomal RNA [K01981]
- 132729864: 5S ribosomal RNA [K01981]
- 132729865: 5S ribosomal RNA [K01981]
- 132729866: 5S ribosomal RNA [K01981]
- 132729867: 5S ribosomal RNA [K01981]
- 132729868: 5S ribosomal RNA [K01981]
- 132729869: 5S ribosomal RNA [K01981]
- 132732293: 5S ribosomal RNA [K01981]
- 132740588: 5S ribosomal RNA [K01981]
- 132712983: small nucleolar RNA U3 [K14483]
- 132725131: small nucleolar RNA U3 [K14483]
- 132728019: small nucleolar RNA U3 [K14483]
- 132731532: small nucleolar RNA U3 [K14483]
- 132731533: small nucleolar RNA U3 [K14483]
- 132752054: small nucleolar RNA U3 [K14483]
- 132759433: small nucleolar RNA U3 [K14483]

[Related pathways]
- Ribosome
